One subsystem of EMBL GEMs Phaeobacter gallaeciensis DSM 26640, a genome-scale metabolic model of Phaeobacter gallaeciensis DSM 26640: 15 reactions and 18 genes.
The model file names no subsystems; reactions are grouped by the subsystem or pathway that their identifiers have in BiGG, VMH, KEGG or MetaCyc, so a group may be only a fragment of its pathway.

reaction | equation | compartment | EC | gene rule | PMID
Phosphoribosylpyrophosphate synthetase | ATP + Alpha-D-Ribose 5-phosphate <=> AMP + H+ + 5-Phospho-alpha-D-ribose 1-diphosphate | cytosol | 2.7.6.1 | GAL_RS04330 [WP_024096366_1] | -
ATP phosphoribosyltransferase | ATP + 5-Phospho-alpha-D-ribose 1-diphosphate => Diphosphate + 1-(5-Phosphoribosyl)-ATP | cytosol | 2.4.2.17 | hisG [WP_024095938_1] | -
Phosphoribosyl-ATP pyrophosphatase | H2O + 1-(5-Phosphoribosyl)-ATP => H+ + Diphosphate + 1-(5-Phosphoribosyl)-AMP | cytosol | 3.6.1.31 | hisI [WP_024097381_1] or GAL_RS12555 [WP_024097947_1] | -
Phosphoribosyl-AMP cyclohydrolase | H2O + 1-(5-Phosphoribosyl)-AMP => 1-(5-Phosphoribosyl)-5-[(5-phosphoribosylamino)methylideneamino]imidazole-4-carboxamide | cytosol | 3.5.4.19 | hisI [WP_024097381_1] | -
1-(5-phosphoribosyl)-5-[(5-phosphoribosylamino)methylideneamino)imidazole-4-carboxamide isomerase | 1-(5-Phosphoribosyl)-5-[(5-phosphoribosylamino)methylideneamino]imidazole-4-carboxamide <=> 5-[(5-phospho-1-deoxyribulos-1-ylamino)methylideneamino]-1-(5-phosphoribosyl)imidazole-4-carboxamide | cytosol | 5.3.1.16 | GAL_RS07520 [WP_024096984_1] or hisA [WP_024097943_1] | -
Imidazole-glycerol-3-phosphate synthase | L-Glutamine + 5-[(5-phospho-1-deoxyribulos-1-ylamino)methylideneamino]-1-(5-phosphoribosyl)imidazole-4-carboxamide => 5-Amino-1-(5-Phospho-D-ribosyl)imidazole-4-carboxamide + D-erythro-1-(Imidazol-4-yl)glycerol 3-phosphate + L-Glutamate + H+ | cytosol | 4.1.3.- | hisF [WP_024097946_1] or (hisH [WP_024097940_1] and hisF [WP_024097946_1]) | -
Imidazoleglycerol-phosphate dehydratase | D-erythro-1-(Imidazol-4-yl)glycerol 3-phosphate => H2O + 3-(Imidazol-4-yl)-2-oxopropyl phosphate | cytosol | 4.2.1.19 | hisB [WP_024097939_1] | -
Histidinol-phosphate transaminase | L-Glutamate + 3-(Imidazol-4-yl)-2-oxopropyl phosphate => 2-Oxoglutarate + L-Histidinol phosphate | cytosol | 2.6.1.9 | hisC [WP_024096347_1] or GAL_RS04880 [WP_024096468_1] | -
Histidinol-phosphatase | H2O + L-Histidinol phosphate => L-Histidinol + Phosphate | cytosol | 3.1.3.15 | GAL_RS11245 [WP_024097705_1] | -
Histidinol dehydrogenase | H2O + L-Histidinol + 2 NAD+ => 3 H+ + L-Histidine + 2 NADH | cytosol | 1.1.1.23 | hisD [WP_024095679_1] or hisD [WP_024098083_1] | -
Histidase r | L-Histidine => Ammonium + Urocanate | cytosol | 4.3.1.3 | hutH [WP_040104321_1] | -
Urocanase | H2O + Urocanate => 4-Imidazolone-5-propanoate | cytosol | 4.2.1.49 | hutU [WP_024098994_1] | -
Imidazolonepropionase | H2O + 4-Imidazolone-5-propanoate => H+ + N-Formimidoyl-L-glutamate | cytosol | 3.5.2.7 | hutI [WP_024098997_1] | -
FORGLUIH | 2 H+ + H2O + N-Formimidoyl-L-glutamate => Ammonia + N-Formyl-L-glutamate | cytosol | 3.5.3.13 | GAL_RS18120 [WP_024098998_1] | -
N-Formyl-L-glutamate amidohydrolase | H2O + N-Formyl-L-glutamate => Formate + L-Glutamate + 2 H+ | cytosol | 3.5.1.68 | hutG [WP_024098995_1] | -

Subsystem: Histidine metabolism